Pentose and glucuronate interconversion in Croceibacterium soli

Class: Carbohydrate metabolism. Proteins placed by automatic annotation (unreviewed entries).

Member: mannonate dehydratase (EC 4.2.1.8). Genes: GRI75_01825 (A0A6I4US28)
  D-mannonate = 2-dehydro-3-deoxy-D-gluconate + H2O [RHEA:20097]
